Organism: Homo sapiens
Evidence: text mining, prediction, high-throughput screens or automatic expansion of pathway diagrams; not curated as such by hand

Text-mined or predicted regulation:
1. Transcription factors without a cited paper, each regulates transcription of [this gene product]: FOXA1 [HOCOMOCO, PAZAR, DoRothEA confidence C]

Target: CHAD
Identifier: O15335
Protein name: Chondroadherin